Sulfur relay system - Corynebacterium urogenitale
KEGG pathway cuo04122
Organism: Corynebacterium urogenitale (Prokaryotes > Bacteria > Actinomycetota > Corynebacterium)
The steps and any description are KEGG's general ones. This genome's genes are matched to them by orthology.
Class: Genetic Information Processing > Folding, sorting and degradation

Interactions and regulation (reference wiring, genes placed by orthology)
iscS activates sseA1/sseA2.

Genes
iscS (CUROG_06660): Cysteine desulfurase [K04487; EC 2.8.1.7]
sseA1 (CUROG_01365): 3-mercaptopyruvate sulfurtransferase [K01011; EC 2.8.1.1, 2.8.1.2]
sseA2 (CUROG_08215): Putative thiosulfate sulfurtransferase SseA [K01011; EC 2.8.1.1, 2.8.1.2]
mnmA (CUROG_06655): tRNA-specific 2-thiouridylase MnmA [K00566; EC 2.8.1.13]
